Organism: Digitaria exilis
Source: MapMan bin assignment (PLAZA 5.0)

Genes assigned to this bin (5):
Dexi9B01G0018420 Dexi7A01G0023050 Dexi7B01G0023770 Dexi9A01G0018920 DexiUA01G0016630

MapMan bin: Protein biosynthesis > mRNA quality control > NGD No-Go Decay > DOM34-HBS1 aberrant mRNA detection complex > GTPase component HBS1/SPL33/SKI7
Identifier: 17.3.3.1.2
Parent bin: Protein biosynthesis > mRNA quality control > NGD No-Go Decay > DOM34-HBS1 aberrant mRNA detection complex
